Pathway: Arginine and proline metabolism - Comamonas testosteroni TK102
KEGG pathway ctes00330
Organism: Comamonas testosteroni TK102 (Prokaryotes > Bacteria > Betaproteobacteria > Comamonas)
Derived from the reference map by orthology, which does not show that the pathway is active here.
Only part of this genome's gene assignments is listed here.
Class: Metabolism > Amino acid metabolism

Proline biosynthesis, glutamate => proline (module M00015, complete in this genome):
1) L-Glutamate => L-Glutamyl 5-phosphate. ATP + L-Glutamate <=> ADP + L-Glutamyl 5-phosphate (R00239, EC 2.7.2.11). Catalysed by glutamate 5-kinase: O987_04145.
2) L-Glutamyl 5-phosphate => L-Glutamate 5-semialdehyde. L-Glutamate 5-semialdehyde + Orthophosphate + NADP+ <=> L-Glutamyl 5-phosphate + NADPH + H+ (R03313, EC 1.2.1.41). Catalysed by glutamate-5-semialdehyde dehydrogenase: proA (O987_27145).
3) L-Glutamate 5-semialdehyde <=> (S)-1-Pyrroline-5-carboxylate. L-Glutamate 5-semialdehyde <=> (S)-1-Pyrroline-5-carboxylate + H2O (R03314). Non-enzymatic.
4) (S)-1-Pyrroline-5-carboxylate <=> L-Proline. L-Proline + NADP+ <=> (S)-1-Pyrroline-5-carboxylate + NADPH + H+ (R01251, EC 1.5.1.2). Catalysed by pyrroline-5-carboxylate reductase: O987_26320.

Proline degradation, proline => glutamate (module M00970, complete in this genome):
1) L-Proline => (S)-1-Pyrroline-5-carboxylate. L-Proline + Quinone <=> (S)-1-Pyrroline-5-carboxylate + Hydroquinone (R01253, EC 1.5.5.2). Catalysed by RHH-type transcriptional regulator, proline utilization regulon repressor / proline dehydrogenase / delta 1-pyrroline-5-carboxylate dehydrogenase: putA (O987_18820).
2) (S)-1-Pyrroline-5-carboxylate <=> L-Glutamate 5-semialdehyde. L-Glutamate 5-semialdehyde <=> (S)-1-Pyrroline-5-carboxylate + H2O (R03314). Non-enzymatic.
3) L-Glutamate 5-semialdehyde => L-Glutamate. L-Glutamate 5-semialdehyde + NADP+ + H2O <=> L-Glutamate + NADPH + H+ (R13148, EC 1.2.1.88). Catalysed by RHH-type transcriptional regulator, proline utilization regulon repressor / proline dehydrogenase / delta 1-pyrroline-5-carboxylate dehydrogenase: putA.

GABA biosynthesis, eukaryotes, putrescine => GABA (module M00135, partly present):
1) Putrescine => N-Acetylputrescine. Reaction R01156.
2) N-Acetylputrescine => N4-Acetylaminobutanal. N-Acetylputrescine + H2O + Oxygen <=> N4-Acetylaminobutanal + Ammonia + Hydrogen peroxide (R04025, EC 1.4.3.4). Catalysed by monoamine oxidase: O987_25850.
3) N4-Acetylaminobutanal => 4-Acetamidobutanoate. N4-Acetylaminobutanal + NAD+ + H2O <=> 4-Acetamidobutanoate + NADH + H+ (R05050, EC 1.2.1.3). Catalysed by aldehyde dehydrogenase (NAD+): O987_00965.
4) 4-Acetamidobutanoate => 4-Aminobutanoate. Reaction R01987.

Further reactions:
L-Arginine => Agmatine. L-Arginine <=> Agmatine + CO2 (R00566, EC 4.1.1.19). Catalysed by arginine decarboxylase: O987_11130.
(S)-1-Pyrroline-5-carboxylate <=> L-Proline. L-Proline + NAD+ <=> (S)-1-Pyrroline-5-carboxylate + NADH + H+ (R01248, EC 1.5.1.2). Catalysed by pyrroline-5-carboxylate reductase: O987_26320.
L-Arginine => L-Ornithine. L-Arginine + H2O <=> L-Ornithine + Urea (R00551, EC 3.5.3.1). Catalysed by arginase: O987_24915.
4-Guanidinobutanamide => 4-Guanidinobutanoate. 4-Guanidinobutanamide + H2O <=> 4-Guanidinobutanoate + Ammonia (R03180, EC 3.5.1.4). Catalysed by amidase: O987_03210, O987_07330.
4-Aminobutyraldehyde => 4-Aminobutanoate. 4-Aminobutyraldehyde + NADP+ + H2O <=> 4-Aminobutanoate + NADPH + H+ (R01986, EC 1.2.1.3). Catalysed by aldehyde dehydrogenase (NAD+): O987_00965.
4-Aminobutyraldehyde => 4-Aminobutanoate. 4-Aminobutyraldehyde + NAD+ + H2O <=> 4-Aminobutanoate + NADH + H+ (R02549, EC 1.2.1.3). Catalysed by aldehyde dehydrogenase (NAD+): O987_00965.
Creatinine => N-Methylhydantoin. Creatinine + H2O <=> N-Methylhydantoin + Ammonia (R02922, EC 3.5.4.21). Catalysed by cytosine/creatinine deaminase: O987_26800.
L-Glutamate 5-semialdehyde => L-Glutamate. L-Glutamate 5-semialdehyde + NAD+ + H2O <=> L-Glutamate + NADH + H+ (R00245, EC 1.2.1.88). Catalysed by RHH-type transcriptional regulator, proline utilization regulon repressor / proline dehydrogenase / delta 1-pyrroline-5-carboxylate dehydrogenase: putA.
(S)-1-Pyrroline-5-carboxylate => L-Glutamate. (S)-1-Pyrroline-5-carboxylate + NAD+ + 2 H2O <=> L-Glutamate + NADH + H+ (R00707, EC 1.2.1.88). Catalysed by RHH-type transcriptional regulator, proline utilization regulon repressor / proline dehydrogenase / delta 1-pyrroline-5-carboxylate dehydrogenase: putA.
L-Proline => Hydroxyproline. L-Proline + 2-Oxoglutarate + Oxygen <=> Hydroxyproline + Succinate + CO2 (R01252, EC 1.14.11.2). Catalysed by prolyl 4-hydroxylase: O987_05330.
L-1-Pyrroline-3-hydroxy-5-carboxylate => Hydroxyproline. Hydroxyproline + NAD+ <=> L-1-Pyrroline-3-hydroxy-5-carboxylate + NADH + H+ (R03291, EC 1.5.1.2). Catalysed by pyrroline-5-carboxylate reductase: O987_26320.
L-1-Pyrroline-3-hydroxy-5-carboxylate => Hydroxyproline. Hydroxyproline + NADP+ <=> L-1-Pyrroline-3-hydroxy-5-carboxylate + NADPH + H+ (R03293, EC 1.5.1.2). Catalysed by pyrroline-5-carboxylate reductase: O987_26320.
L-4-Hydroxyglutamate semialdehyde => L-erythro-4-Hydroxyglutamate. L-erythro-4-Hydroxyglutamate + NADH + H+ <=> L-4-Hydroxyglutamate semialdehyde + NAD+ + H2O (R05051, EC 1.2.1.88). Catalysed by RHH-type transcriptional regulator, proline utilization regulon repressor / proline dehydrogenase / delta 1-pyrroline-5-carboxylate dehydrogenase: putA.
L-1-Pyrroline-3-hydroxy-5-carboxylate => L-erythro-4-Hydroxyglutamate. L-1-Pyrroline-3-hydroxy-5-carboxylate + NAD+ + 2 H2O <=> L-erythro-4-Hydroxyglutamate + NADH + H+ (R04444, EC 1.2.1.88). Catalysed by RHH-type transcriptional regulator, proline utilization regulon repressor / proline dehydrogenase / delta 1-pyrroline-5-carboxylate dehydrogenase: putA.
L-1-Pyrroline-3-hydroxy-5-carboxylate => L-erythro-4-Hydroxyglutamate. L-1-Pyrroline-3-hydroxy-5-carboxylate + NADP+ + 2 H2O <=> L-erythro-4-Hydroxyglutamate + NADPH + H+ (R04445, EC 1.2.1.88). Catalysed by RHH-type transcriptional regulator, proline utilization regulon repressor / proline dehydrogenase / delta 1-pyrroline-5-carboxylate dehydrogenase: putA.
1-Pyrroline-2-carboxylate => L-Proline. L-Proline + NAD+ <=> 1-Pyrroline-2-carboxylate + NADH + H+ (R01246, EC 1.5.1.1). Catalysed by 1-piperideine-2-carboxylate/1-pyrroline-2-carboxylate reductase [NAD(P)H]: O987_21445.
1-Pyrroline-2-carboxylate => L-Proline. L-Proline + NADP+ <=> 1-Pyrroline-2-carboxylate + NADPH + H+ (R01249, EC 1.5.1.1). Catalysed by 1-piperideine-2-carboxylate/1-pyrroline-2-carboxylate reductase [NAD(P)H]: O987_21445.
L-Ornithine <=> L-Proline. L-Ornithine <=> L-Proline + Ammonia (R00671, EC 4.3.1.12). Catalysed by ornithine cyclodeaminase: O987_24910.

Modules complete in this genome:
Proline biosynthesis, glutamate => proline (M00015)
Proline degradation, proline => glutamate (M00970)
